A KEGG organism pathway
Organism: Colius striatus (speckled mousebird) (Eukaryotes > Animals > Birds > other Telluraves)
The steps and any description are KEGG's general ones. This genome's genes are matched to them by orthology.

Interactions and regulation (reference wiring, genes placed by orthology):
- Key: -> activation, -| inhibition, => induced expression, =| repressed expression, --- binding, -+- dissociation, ..> indirect effect, -/- lost interaction, ... state change.
- HRAS/KRAS/NRAS -> RAF1
- RAF1 -> MAP2K1/MAP2K2 (phosphorylation)
- MAP2K1/MAP2K2 -> MAPK1 (phosphorylation)
- MAPK1 -> PLA2G4B group (PLA2G4B, PLA2G4A, PLA2G4F, 104553652 [PLA2G4], 104553653 [PLA2G4], 104553654 [PLA2G4], 104562915 [PLA2G4], 104562916 [PLA2G4], 104562917 [PLA2G4])
- VEGFA -> KDR
- KDR -> PLCG2; SHC2; PXN; CDC42; PIK3CA group (PIK3CA, PIK3CD, PIK3R1, PIK3R3); SRC
- PLCG2 -> PPP3CB group (PPP3CB, PPP3CC, PPP3CA, PPP3R1); PLA2G4B group via Calcium cation
- PLCG2 -> PRKCA/PRKCB via Diacylglycerol
- PRKCA/PRKCB -> RAF1
- PPP3CB group -> NFATC2 (dephosphorylation)
- NFATC2 => PTGS2
- SRC -> PIK3CA group
- PIK3CA group -> RAC1/RAC2/RAC3; AKT1/AKT2/AKT3 via Phosphatidylinositol-3,4,5-trisphosphate
- AKT1/AKT2/AKT3 -| CASP9 (phosphorylation)
- CDC42 -> MAPK12 group (MAPK12, MAPK13, MAPK14, MAPK11)
- MAPK12 group -> MAPKAPK2/MAPKAPK3 (phosphorylation)

Genes:
- VEGFA (104551137): vascular endothelial growth factor A [K05448]
- KDR (104563144): vascular endothelial growth factor receptor 2 [K05098; EC 2.7.10.1]
- PLCG2 (104563586): LOW QUALITY PROTEIN: 1-phosphatidylinositol 4,5-bisphosphate phosphodiesterase gamma-2 [K05859; EC 3.1.4.11]
- PRKCA (104553475): protein kinase C alpha type [K02677; EC 2.7.11.13]
- PRKCB (104555417): LOW QUALITY PROTEIN: protein kinase C beta type-like [K19662; EC 2.7.11.13]
- HRAS (104559677): GTPase HRas [K02833]
- KRAS (104563088): GTPase KRas isoform X1 [K07827]
- NRAS (104551897): GTPase NRas [K07828]
- RAF1 (104559299): RAF proto-oncogene serine/threonine-protein kinase isoform X1 [K04366; EC 2.7.11.1]
- MAP2K1 (104560517): dual specificity mitogen-activated protein kinase kinase 1 [K04368; EC 2.7.12.2]
- MAP2K2 (104554578): dual specificity mitogen-activated protein kinase kinase 2 [K04369; EC 2.7.12.2]
- MAPK1 (104552957): LOW QUALITY PROTEIN: mitogen-activated protein kinase 1-like [K04371; EC 2.7.11.24]
- PLA2G4B (104553590): cytosolic phospholipase A2 beta [K16342; EC 3.1.1.4]
- 104553652: cytosolic phospholipase A2 epsilon-like [K16342; EC 3.1.1.4]
- 104553653: cytosolic phospholipase A2 epsilon-like [K16342; EC 3.1.1.4]
- 104553654: cytosolic phospholipase A2 epsilon-like [K16342; EC 3.1.1.4]
- PLA2G4A (104558393): LOW QUALITY PROTEIN: cytosolic phospholipase A2 [K16342; EC 3.1.1.4]
- PLA2G4F (104558844): cytosolic phospholipase A2 zeta [K16342; EC 3.1.1.4]
- 104562915: cytosolic phospholipase A2 epsilon-like [K16342; EC 3.1.1.4]
- 104562916: cytosolic phospholipase A2 epsilon-like [K16342; EC 3.1.1.4]
- 104562917: cytosolic phospholipase A2 epsilon-like [K16342; EC 3.1.1.4]
- PPP3CB (104551307): serine/threonine-protein phosphatase 2B catalytic subunit beta isoform [K04348; EC 3.1.3.16]
- PPP3CC (104551323): serine/threonine-protein phosphatase 2B catalytic subunit gamma isoform [K04348; EC 3.1.3.16]
- PPP3CA (104558890): serine/threonine-protein phosphatase 2B catalytic subunit alpha isoform [K04348; EC 3.1.3.16]
- PPP3R1 (104552021): calcineurin subunit B type 1 [K06268]
- NFATC2 (104557974): nuclear factor of activated T-cells, cytoplasmic 2 [K17332]
- PTGS2 (104560519): prostaglandin G/H synthase 2 [K11987; EC 1.14.99.1]
- SHC2 (104553408): SHC-transforming protein 2 [K17447]
- PXN (104550674): paxillin [K05760]
- CDC42 (104554227): cell division control protein 42 homolog isoform X1 [K04393]
- MAPK12 (104553633): mitogen-activated protein kinase 12 [K04441; EC 2.7.11.24]
- MAPK13 (104553743): mitogen-activated protein kinase 13 [K04441; EC 2.7.11.24]
- MAPK14 (104553744): mitogen-activated protein kinase 14 [K04441; EC 2.7.11.24]
- MAPK11 (104561972): mitogen-activated protein kinase 11 [K04441; EC 2.7.11.24]
- MAPKAPK2 (104554306): MAP kinase-activated protein kinase 2-like [K04443; EC 2.7.11.1]
- MAPKAPK3 (104562864): MAP kinase-activated protein kinase 3 [K04444; EC 2.7.11.1]
- SRC (104562098): LOW QUALITY PROTEIN: proto-oncogene tyrosine-protein kinase Src-like [K05704; EC 2.7.10.2]
- PIK3CA (104550081): phosphatidylinositol 4,5-bisphosphate 3-kinase catalytic subunit alpha isoform [K00922; EC 2.7.1.153]
- PIK3CD (104553602): phosphatidylinositol 4,5-bisphosphate 3-kinase catalytic subunit delta isoform [K00922; EC 2.7.1.153]
- PIK3R1 (104553746): phosphatidylinositol 3-kinase regulatory subunit alpha isoform X1 [K02649]
- PIK3R3 (104559613): phosphatidylinositol 3-kinase regulatory subunit gamma [K02649]
- RAC1 (104551355): ras-related C3 botulinum toxin substrate 1 [K04392]
- RAC2 (104557969): ras-related C3 botulinum toxin substrate 2 [K07860]
- RAC3 (104554064): ras-related C3 botulinum toxin substrate 3 [K07861]
- AKT1 (104558346): RAC-alpha serine/threonine-protein kinase [K04456; EC 2.7.11.1]
- AKT2 (104559631): RAC-beta serine/threonine-protein kinase [K04456; EC 2.7.11.1]
- AKT3 (104563100): RAC-gamma serine/threonine-protein kinase [K04456; EC 2.7.11.1]
- CASP9 (104556496): caspase-9 [K04399; EC 3.4.22.62]

Compounds on the reference map, across all species:
Calcium cation; Diacylglycerol; Nitric oxide; D-myo-Inositol 1,4,5-trisphosphate; Prostaglandin I2; Phosphatidylinositol-3,4,5-trisphosphate

This pathway is VEGF signaling pathway - Colius striatus (speckled mousebird).
KEGG pathway csti04370
Class: Environmental Information Processing > Signal transduction

There is now much evidence that VEGFR-2 is the major mediator of VEGF-driven responses in endothelial cells and it is considered to be a crucial signal transducer in both physiologic and pathologic angiogenesis. The binding of VEGF to VEGFR-2 leads to a cascade of different signaling pathways, resulting in the up-regulation of genes involved in mediating the proliferation and migration of endothelial cells and promoting their survival and vascular permeability. For example, the binding of VEGF to VEGFR-2 leads to dimerization of the receptor, followed by intracellular activation of the PLCgamma;PKC-Raf kinase-MEK-mitogen-activated protein kinase (MAPK) pathway and subsequent initiation of DNA synthesis and cell growth, whereas activation of the phosphatidylinositol 3' -kinase (PI3K)-Akt pathway leads to increased endothelial-cell survival. Activation of PI3K, FAK, and p38 MAPK is implicated in cell migration signaling.

Related pathways:
- Arachidonic acid metabolism; MAPK signaling pathway; Calcium signaling pathway; Focal adhesion
